Organism: Flavobacterium haoranii. Proteins placed by automatic annotation (unreviewed entries).

Sub-pathway: L-glutamate from L-proline
Step 2 of 2: L-glutamate gamma-semialdehyde dehydrogenase (EC 1.2.1.88). Genes: SAMN05444337_0597 (A0A1M6DBP4)
  L-glutamate 5-semialdehyde + NAD(+) + H2O = L-glutamate + NADH + 2 H(+) [RHEA:30235]

Pathway: L-proline degradation into L-glutamate (amino-acid degradation) in Flavobacterium haoranii.
